Glycerophospholipid metabolism in Rhodoluna lacicola

Class: Membrane lipid metabolism. Proteins placed by automatic annotation (unreviewed entries).

Member: glycerol-3-phosphate dehydrogenase [NAD(P)(+)] (EC 1.1.1.94); glycerol-3-phosphate dehydrogenase (NAD(+)) (EC 1.1.1.8). Genes: gpsA (Rhola_00010620, A0A060JMP4)
  sn-glycerol 3-phosphate + NAD(+) = dihydroxyacetone phosphate + NADH + H(+) [RHEA:11092]
  sn-glycerol 3-phosphate + NADP(+) = dihydroxyacetone phosphate + NADPH + H(+) [RHEA:11096]
